Pathway: Quorum sensing - Clostridium beijerinckii NCIMB 8052
KEGG pathway cbe02024
Organism: Clostridium beijerinckii NCIMB 8052 (Prokaryotes > Bacteria > Clostridia > Clostridium)
The steps and any description are KEGG's general ones. This genome's genes are matched to them by orthology.
Class: Cellular Processes > Cellular community - prokaryotes

Quorum sensing (QS) is a regulatory system that allows bacteria to share information about cell density and adjust gene expression accordingly. All QS bacteria produce and release chemical signal molecules called autoinducers (AIs) that increase in concentration as a function of cell density. The most commonly studied AIs belong to one of the following three categories: acylated homoserine lactones, also referred to as AI-1, used by Gram-negative bacteria; peptide signals, used by Gram-positive bacteria; and AI-2, used by both Gram-negative and Gram-positive bacteria. QS can be divided into at least 4 steps: production of AIs by the bacterial cell; release of AIs, either actively or passively, into the surrounding environment; recognition of AIs by specific receptors; and leading to changes in gene regulation once they exceed a threshold concentration. The processes controlled by QS include virulence, competence, conjugation, antibiotic production, motility, sporulation, and biofilm formation.

## Interactions and regulation (reference wiring, genes placed by orthology)
  Key: -> activation, -| inhibition, => induced expression, =| repressed expression, --- binding, -+- dissociation, ..> indirect effect, -/- lost interaction, ... state change.
  Cbei_4579 [agrC]/Cbei_0659 [agrC]/Cbei_3923 [agrC] -> Cbei_4580 [agrA] (phosphorylation)
  Cbei_4580 [agrA] => Cbei_4580 [agrA]; Cbei_4579 [agrC]/Cbei_0659 [agrC]/Cbei_3923 [agrC]; Cbei_0269 [agrB] group (Cbei_0269 [agrB], Cbei_0658 [agrB], Cbei_0660 [agrB], Cbei_3171 [agrB], Cbei_3965 [agrB], Cbei_4578 [agrB])
  Oxygen -> Cbei_0043 [ciaH]
  Cbei_0043 [ciaH] -> Cbei_0042 [ciaR] (phosphorylation)
  Cbei_1237 [luxS] is linked to R-THMF (relation type not given)
  Cbei_0269 [agrB] group is linked to Cbei_4579 [agrC]/Cbei_0659 [agrC]/Cbei_3923 [agrC] via GBAP
  Cbei_3911 [expR] => Cbei_3911 [expR]
  Cbei_3911 [expR] =| Cbei_3911 [expR]
  Cbei_3321 [nisK] -> Cbei_3322 [nisR] (phosphorylation)
  Cbei_3322 [nisR] => Cbei_3321 [nisK]; Cbei_3322 [nisR]; Cbei_3325 [nisF]; Cbei_3324 [nisE]; Cbei_3323 [nisG]

## Genes
  Cbei_1237: quorum-sensing autoinducer 2 (AI-2), LuxS [K07173; EC 4.4.1.21]
  Cbei_2563: RNA chaperone Hfq [K03666]
  Cbei_1749: anthranilate synthase component I [K01657; EC 4.1.3.27]
  Cbei_1750: glutamine amidotransferase of anthranilate synthase [K01658; EC 4.1.3.27]
  Cbei_2438: phospho-2-dehydro-3-deoxyheptonate aldolase [K01626; EC 2.5.1.54]
  Cbei_0692: phospho-2-dehydro-3-deoxyheptonate aldolase [K01626; EC 2.5.1.54]
  Cbei_2028: two component transcriptional regulator, winged helix family [K07667]
  Cbei_2715: Antibiotic biosynthesis monooxygenase [K11530; EC 5.3.1.32]
  Cbei_4087: ABC transporter, periplasmic substrate-binding protein [K02055]
  Cbei_5042: Extracellular ligand-binding receptor [K01999]
  Cbei_2769: Extracellular ligand-binding receptor [K01999]
  Cbei_1762: Extracellular ligand-binding receptor [K01999]
  Cbei_1767: Extracellular ligand-binding receptor [K01999]
  Cbei_5043: inner-membrane translocator [K01997]
  Cbei_1763: inner-membrane translocator [K01997]
  Cbei_2768: inner-membrane translocator [K01997]
  Cbei_2767: inner-membrane translocator [K01998]
  Cbei_1764: inner-membrane translocator [K01998]
  Cbei_5044: inner-membrane translocator [K01998]
  Cbei_5045: ABC transporter related [K01995]
  Cbei_1765: ABC transporter related [K01995]
  Cbei_2766: ABC transporter related [K01995]
  Cbei_1766: ABC transporter related [K01996]
  Cbei_2765: ABC transporter related [K01996]
  Cbei_5046: ABC transporter related [K01996]
  Cbei_2104: beta-lactamase domain protein [K13075; EC 3.1.1.81]
  Cbei_2777: beta-lactamase domain protein [K13075; EC 3.1.1.81]
  Cbei_3911: hypothetical protein [K19734]
  Cbei_2096: AMP-dependent synthetase and ligase [K01897; EC 6.2.1.3]
  Cbei_0254: AMP-dependent synthetase and ligase [K01897; EC 6.2.1.3]
  Cbei_0781: putative transcriptional regulator, Crp/Fnr family [K10914]
  Cbei_3253: putative transcriptional regulator, Crp/Fnr family [K10914]
  Cbei_1224: riboflavin biosynthesis protein RibD [K11752; EC 3.5.4.26, 1.1.1.193]
  Cbei_1745: protein of unknown function DUF606 [K09936]
  Cbei_5065: protein of unknown function DUF606 [K09936]
  Cbei_0269: Accessory gene regulator B [K07813]
  Cbei_0658: Accessory gene regulator B [K07813]
  Cbei_0660: Accessory gene regulator B [K07813]
  Cbei_3171: Accessory gene regulator B [K07813]
  Cbei_3965: Accessory gene regulator B [K07813]
  Cbei_4578: Accessory gene regulator B [K07813]
  Cbei_4579: sensor histidine kinase-like protein [K07706; EC 2.7.13.3]
  Cbei_0659: signal transduction histidine kinase regulating citrate/malate metabolism [K07706; EC 2.7.13.3]
  Cbei_3923: integral membrane sensor signal transduction histidine kinase [K07706; EC 2.7.13.3]
  Cbei_4580: two component transcriptional regulator, LytTR family [K07707]
  Cbei_0043: integral membrane sensor signal transduction histidine kinase [K14982; EC 2.7.13.3]
  Cbei_0042: two component transcriptional regulator, winged helix family [K14983]
  Cbei_4928: extracellular solute-binding protein, family 5 [K15580]
  Cbei_0353: extracellular solute-binding protein, family 5 [K15580]
  Cbei_4932: binding-protein-dependent transport systems inner membrane component [K15581]
  Cbei_4931: binding-protein-dependent transport systems inner membrane component [K15582]
  Cbei_4930: oligopeptide/dipeptide ABC transporter, ATPase subunit [K15583]
  Cbei_4929: oligopeptide/dipeptide ABC transporter, ATPase subunit [K10823]
  Cbei_3981: extracellular solute-binding protein, family 5 [K02035]
  Cbei_3980: binding-protein-dependent transport systems inner membrane component [K02033]
  Cbei_3979: binding-protein-dependent transport systems inner membrane component [K02034]
  Cbei_3978: oligopeptide/dipeptide ABC transporter, ATPase subunit [K02031]
  Cbei_3977: oligopeptide/dipeptide ABC transporter, ATPase subunit [K02032]
  Cbei_5101: 60 kDa inner membrane insertion protein [K03217]
  Cbei_3661: 60 kDa inner membrane insertion protein [K03217]
  Cbei_1436: peptidase S8 and S53, subtilisin, kexin, sedolisin [K14645; EC 3.4.21.-]
  Cbei_0138: preprotein translocase, SecE subunit [K03073]
  Cbei_0603: preprotein translocase, SecG subunit [K03075]
  Cbei_0171: preprotein translocase, SecY subunit [K03076]
  Cbei_1534: preprotein translocase, YajC subunit [K03210]
  Cbei_0433: preprotein translocase, SecA subunit [K03070; EC 7.4.2.8]
  Cbei_1173: signal recognition particle-docking protein FtsY [K03110]
  Cbei_1175: signal recognition particle protein [K03106; EC 3.6.5.4]
  Cbei_1712: response regulator receiver protein [K07699]
  Cbei_3321: integral membrane sensor signal transduction histidine kinase [K20487; EC 2.7.13.3]
  Cbei_3322: two component transcriptional regulator, winged helix family [K20488]
  Cbei_3325: ABC transporter related [K20490]
  Cbei_3324: lantibiotic permease protein spaE/mutE [K20491]
  Cbei_3323: antibiotic transport-associated permease SpaG/MutG [K20492]

## Compounds on the reference map, across all species
Oxygen; Orthophosphate; Sulfate; Succinate semialdehyde; 4-Aminobutanoate; L-Noradrenaline; L-Adrenaline; L-Fucose; N-Butyryl-L-homoserine lactone; N-(3-Oxooctanoyl)homoserine lactone; N-Heptanoylhomoserine lactone; N-(3-Hydroxy-7-cis-tetradecenoyl)homoserine lactone; 2-Heptyl-3-hydroxy-quinolone; AI-2; 3',5'-Cyclic diGMP; CAI-1; N-Acyl-L-homoserine lactone; cis-11-Methyl-2-dodecenoic acid; 2-Heptyl-4(1H)-quinolone; N-(4-Coumaroyl)-L-homoserine lactone; (4S)-4-Hydroxy-5-phosphooxypentane-2,3-dione; N-(3-Hydroxybutanoyl)-L-homoserine lactone; N-Hexanoyl-L-homoserine lactone; N-(3-Oxohexanoyl)-L-homoserine lactone; N-Octanoyl-L-homoserine lactone; N-3-Hydroxyoctanoyl-L-homoserine lactone; N-3-Oxo-dodecanoyl-L-homoserine lactone; cis-2-Dodecenoic acid; AIP-1; CSP; CSP; Blp; SHP2; SHP3; cCF10; iCF10; cAD1; iAD1; ComX pheromone; PhrA pentapeptide; PhrC pentapeptide; PhrE pentapeptide; PhrF pentapeptide; PhrG pentapeptide; PhrH pentapeptide; PhrK pentapeptide; NprX peptide; PapR peptide; AIP-2; AIP-3; AIP-4; AgrD peptide; AgrD1 peptide; GBAP; R-THMF

## Related pathways
  Flagellar assembly
